# Biosynthesis of unsaturated fatty acids - Vibrio pelagius
KEGG pathway vpg01040
Organism: Vibrio pelagius (Prokaryotes > Bacteria > other Gammaproteobacteria > Vibrio)
Genes are placed on KEGG's reference pathway by orthology. The organism may not use every step.
Class: Metabolism > Lipid metabolism

## Reactions
- Palmitoyl-CoA => Hexadecanoic acid. Palmitoyl-CoA + H2O <=> CoA + Hexadecanoic acid (R01274, EC 3.1.2.2, 3.1.2.20, 3.1.2.-). Catalysed by acyl-CoA thioesterase I: LZI70_16715; acyl-CoA thioesterase II: tesB (LZI70_02370); acyl-CoA thioesterase: yciA (LZI70_01540).
- Stearoyl-CoA => Oleoyl-CoA. Stearoyl-CoA + 2 Ferrocytochrome b5 + Oxygen + 2 H+ <=> Oleoyl-CoA + 2 Ferricytochrome b5 + 2 H2O (R02222, EC 1.14.19.1). Catalysed by stearoyl-CoA desaturase (Delta-9 desaturase): LZI70_17160.
- Palmitoyl-CoA => Palmitoleoyl-CoA. Palmitoyl-CoA + 2 Ferrocytochrome b5 + Oxygen + 2 H+ <=> Palmitoleoyl-CoA + 2 Ferricytochrome b5 + 2 H2O (R12173, EC 1.14.19.1). Catalysed by stearoyl-CoA desaturase (Delta-9 desaturase): LZI70_17160.
